A KEGG organism pathway
Organism: Corynebacterium urogenitale (Prokaryotes > Bacteria > Actinomycetota > Corynebacterium)
Genes are placed on KEGG's reference pathway by orthology. The organism may not use every step.

Reaction sequence 1
1) Phosphoenolpyruvate + CO2 => Oxaloacetate. Orthophosphate + Oxaloacetate <=> H2O + Phosphoenolpyruvate + CO2 (R00345, EC 4.1.1.31). Catalysed by phosphoenolpyruvate carboxylase: ppc (CUROG_05075).
2) Oxaloacetate => (S)-Malate. (S)-Malate + NAD+ <=> Oxaloacetate + NADH + H+ (R00342, EC 1.1.1.37). Catalysed by malate dehydrogenase: mdh (CUROG_02995).

Reaction sequence 2 (genes listed for only part of it)
1) CO2 + D-Ribulose 1,5-bisphosphate => 3-Phospho-D-glycerate. Reaction R00024. No gene is listed for this step.
2) 3-Phospho-D-glycerate => 3-Phospho-D-glyceroyl phosphate. ATP + 3-Phospho-D-glycerate <=> ADP + 3-Phospho-D-glyceroyl phosphate (R01512, EC 2.7.2.3). Catalysed by phosphoglycerate kinase: pgk (CUROG_05085).
3) 3-Phospho-D-glyceroyl phosphate => D-Glyceraldehyde 3-phosphate. D-Glyceraldehyde 3-phosphate + Orthophosphate + NAD+ <=> 3-Phospho-D-glyceroyl phosphate + NADH + H+ (R01061, EC 1.2.1.12). Catalysed by glyceraldehyde 3-phosphate dehydrogenase (phosphorylating): gap1 (CUROG_04505), gap2 (CUROG_05090).
4) D-Glyceraldehyde 3-phosphate <=> Glycerone phosphate (R01015, EC 5.3.1.1). Catalysed by triosephosphate isomerase (TIM): tpiA (CUROG_05080).
5) D-Glyceraldehyde 3-phosphate + Glycerone phosphate => D-Fructose 1,6-bisphosphate. D-Fructose 1,6-bisphosphate <=> Glycerone phosphate + D-Glyceraldehyde 3-phosphate (R01068, EC 4.1.2.13). Catalysed by fructose-bisphosphate aldolase, class II: fba (CUROG_01440).
6) D-Fructose 1,6-bisphosphate => D-Fructose 6-phosphate. D-Fructose 1,6-bisphosphate + H2O <=> D-Fructose 6-phosphate + Orthophosphate (R00762, EC 3.1.3.11). Catalysed by fructose-1,6-bisphosphatase II: glpX (CUROG_07205).
7) D-Fructose 6-phosphate + D-Glyceraldehyde 3-phosphate <=> D-Erythrose 4-phosphate + D-Xylulose 5-phosphate (R01067, EC 2.2.1.1). Catalysed by transketolase: tkt (CUROG_05045).
8) D-Erythrose 4-phosphate + Glycerone phosphate => Sedoheptulose 1,7-bisphosphate. Sedoheptulose 1,7-bisphosphate <=> Glycerone phosphate + D-Erythrose 4-phosphate (R01829, EC 4.1.2.13). Catalysed by fructose-bisphosphate aldolase, class II: fba.
9) From the product of step 7: D-Erythrose 4-phosphate + D-Fructose 6-phosphate => Sedoheptulose 7-phosphate + D-Glyceraldehyde 3-phosphate. Sedoheptulose 7-phosphate + D-Glyceraldehyde 3-phosphate <=> D-Erythrose 4-phosphate + D-Fructose 6-phosphate (R08575, EC 2.2.1.2). Catalysed by transaldolase: tal (CUROG_05050).
10) From the product of step 8: Sedoheptulose 1,7-bisphosphate => Sedoheptulose 7-phosphate. Reaction R01845. No gene is listed for this step.
11) Sedoheptulose 7-phosphate + D-Glyceraldehyde 3-phosphate <=> D-Ribose 5-phosphate + D-Xylulose 5-phosphate (R01641, EC 2.2.1.1). Catalysed by transketolase: tkt.
12) D-Ribose 5-phosphate <=> D-Ribulose 5-phosphate (R01056, EC 5.3.1.6). Catalysed by ribose 5-phosphate isomerase B: rpiB1 (CUROG_02925), rpiB2 (CUROG_10120).
13) From the product of step 11: D-Xylulose 5-phosphate => D-Ribulose 5-phosphate. D-Ribulose 5-phosphate <=> D-Xylulose 5-phosphate (R01529, EC 5.1.3.1). Catalysed by ribulose-phosphate 3-epimerase: rpe (CUROG_05140).
14) D-Ribulose 5-phosphate => D-Ribulose 1,5-bisphosphate. Reaction R01523. No gene is listed for this step.

Name of this pathway: Carbon fixation in photosynthetic organisms - Corynebacterium urogenitale
KEGG pathway cuo00710
Class: Metabolism > Energy metabolism

Modules complete in this genome
- CAM (Crassulacean acid metabolism), dark (M00168)
